Tetrahydrofolate interconversion in Candidatus Ruthia endofausta

Class: One-carbon metabolism. Proteins placed by automatic annotation (unreviewed entries).

Member: glycine hydroxymethyltransferase (EC 2.1.2.1). Genes: glyA (HUE58_03080, A0A6N0HP88)
  (6R)-5,10-methylene-5,6,7,8-tetrahydrofolate + glycine + H2O = (6S)-5,6,7,8-tetrahydrofolate + L-serine [RHEA:15481]
Member: methylenetetrahydrofolate reductase (NADH) (EC 1.5.1.54); methylenetetrahydrofolate reductase [NAD(P)H] (EC 1.5.1.20). Genes: metF (HUE58_04265, A0A6N0HPW4)
  (6S)-5-methyl-5,6,7,8-tetrahydrofolate + NAD(+) = (6R)-5,10-methylene-5,6,7,8-tetrahydrofolate + NADH + H(+) [RHEA:19821]
Member: methenyltetrahydrofolate cyclohydrolase (EC 3.5.4.9); methylenetetrahydrofolate dehydrogenase (NADP(+)) (EC 1.5.1.5). Genes: folD (HUE58_04195, A0A6N0HPS0)
  (6R)-5,10-methenyltetrahydrofolate + H2O = (6R)-10-formyltetrahydrofolate + H(+) [RHEA:23700]
  (6R)-5,10-methylene-5,6,7,8-tetrahydrofolate + NADP(+) = (6R)-5,10-methenyltetrahydrofolate + NADPH [RHEA:22812]
